Butanoate metabolism in Serratia fonticola GS2
Subsystem of AGORA2 Serratia fonticola GS2, a genome-scale metabolic model of Serratia fonticola GS2, version 2.01. It holds 7 reactions and 7 genes.

- (S)-3-hydroxybutanoyl-CoA(4-) <=> (R)-3-hydroxybutanoyl-CoA(4-) in the cytosol. (S)-3-Hydroxybutanoyl-coa[c] 3-epimerase (EC 5.1.2.3), encoded by Serratia_fonticola_GS2__.RAST.CDS.4610 or Serratia_fonticola_GS2__.RAST.CDS.241.
- Acetoacetyl-CoA + Acetate <=> Acetoacetate + Acetyl-CoA in the cytosol. Acetyl-CoA:acetoacetyl-CoA transferase, reversible (EC 2.8.3.8), encoded by Serratia_fonticola_GS2__.RAST.CDS.1913 and Serratia_fonticola_GS2__.RAST.CDS.1913.
- (R)-3-hydroxybutyrate + NAD+ <=> Acetoacetate + H+ + NADH in the cytosol. (R)-3-Hydroxybutanoate:NAD+ oxidoreductase (EC 1.1.1.30), encoded by Serratia_fonticola_GS2__.RAST.CDS.2522.
- Acetate + Butanoyl-CoA <=> Acetyl-CoA + Butyrate in the cytosol. Acetyl-CoA:butyrate-CoA transferase, reversible (EC 2.8.3.8), encoded by Serratia_fonticola_GS2__.RAST.CDS.1913 and Serratia_fonticola_GS2__.RAST.CDS.1913.
- (S)-2-Acetolactate + H+ => (R)-Acetoin + CO2 in the cytosol. acetolactate decarboxylase (EC 4.1.1.5), encoded by Serratia_fonticola_GS2__.RAST.CDS.311.
- crotonoyl-CoA(4-) + H+ + NADH <=> Butanoyl-CoA + NAD+ in the cytosol. acyl-CoA dehydrogenase (butanoyl-CoA) (EC 1.3.8.1), encoded by Serratia_fonticola_GS2__.RAST.CDS.1866.
- H2O + NAD+ + Succinic semialdehyde <=> 2 H+ + NADH + Succinate in the cytosol. succinate-semialdehyde dehydrogenase (NAD), reversible (EC 1.2.1.16, 1.2.1.24), encoded by Serratia_fonticola_GS2__.RAST.CDS.2412.

Genes: Serratia_fonticola_GS2__.RAST.CDS.4610, Serratia_fonticola_GS2__.RAST.CDS.241, Serratia_fonticola_GS2__.RAST.CDS.1913, Serratia_fonticola_GS2__.RAST.CDS.311, Serratia_fonticola_GS2__.RAST.CDS.1866, Serratia_fonticola_GS2__.RAST.CDS.2522, Serratia_fonticola_GS2__.RAST.CDS.2412